One subsystem of Corynebacterium-Pseudopelargi (paromita98/RECONSTRUCTION-OF-GENOME-SCALE-METABOLIC-MODEL), a genome-scale metabolic model of Corynebacterium pseudopelargi: 3 reactions and 1 gene.

1. L-2-Aminoadipate-6-semialdehyde:NAD(P)+ 6-oxidoreductase, EC 1.2.1.31
   PPi + alpha-Aminoadipoyl-C6-AMP → ATP + L-2-Aminoadipate  (cytosol)
   Genes: NZ_CP033898_1_2016593_2019190

2. L-2-Aminoadipate-6-semialdehyde:NAD+ 6-oxidoreductase, EC 1.2.1.31
   H2O + NAD + 2-Aminoadipate 6-semialdehyde ⇌ 2 H+ + NADH + L-2-Aminoadipate  (cytosol)
   Genes: NZ_CP033898_1_2016593_2019190

3. L-2-Aminoadipate-6-semialdehyde:NADP+ 6-oxidoreductase, EC 1.2.1.31
   H2O + NADP + 2-Aminoadipate 6-semialdehyde ⇌ 2 H+ + NADPH + L-2-Aminoadipate  (cytosol)
   Genes: NZ_CP033898_1_2016593_2019190

Subsystem: L-lysine degradation XI (mammalian)